Tetrahydrofolate interconversion in Antarctobacter heliothermus

Class: One-carbon metabolism. Proteins placed by automatic annotation (unreviewed entries).

Member: glycine hydroxymethyltransferase (EC 2.1.2.1); D-alanine 2-hydroxymethyltransferase (EC 2.1.2.7). Genes: glyA (ANTHELSMS3_00381, A0A222DYX8)
  (6R)-5,10-methylene-5,6,7,8-tetrahydrofolate + glycine + H2O = (6S)-5,6,7,8-tetrahydrofolate + L-serine [RHEA:15481]
  (6R)-5,10-methylene-5,6,7,8-tetrahydrofolate + D-alanine + H2O = 2-methylserine + (6S)-5,6,7,8-tetrahydrofolate [RHEA:10064]
Member: methylenetetrahydrofolate reductase (NADH) (EC 1.5.1.54); methylenetetrahydrofolate reductase [NAD(P)H] (EC 1.5.1.20). Genes: metF (ANTHELSMS3_02362, A0A222E4A9)
  (6S)-5-methyl-5,6,7,8-tetrahydrofolate + NAD(+) = (6R)-5,10-methylene-5,6,7,8-tetrahydrofolate + NADH + H(+) [RHEA:19821]
Member: formate--tetrahydrofolate ligase (EC 6.3.4.3). Genes: fhs (ANTHELSMS3_00262, A0A222DYF2)
  (6S)-5,6,7,8-tetrahydrofolate + formate + ATP = (6R)-10-formyltetrahydrofolate + ADP + phosphate [RHEA:20221]
Member: methylenetetrahydrofolate dehydrogenase (NADP(+)) (EC 1.5.1.5); methenyltetrahydrofolate cyclohydrolase (EC 3.5.4.9). Genes: folD (ANTHELSMS3_00260, A0A222DYE0)
  (6R)-5,10-methylene-5,6,7,8-tetrahydrofolate + NADP(+) = (6R)-5,10-methenyltetrahydrofolate + NADPH [RHEA:22812]
  (6R)-5,10-methenyltetrahydrofolate + H2O = (6R)-10-formyltetrahydrofolate + H(+) [RHEA:23700]
